Spermidine biosynthesis in Saliterribacillus persicus

Class: Amine and polyamine biosynthesis. Proteins placed by automatic annotation (unreviewed entries).

Sub-pathway: spermidine from putrescine
Step 1 of 1: spermidine synthase (EC 2.5.1.16). Genes: speE (DFR57_12616, A0A368X6B9), speE (DFR57_101342, A0A368YDF9)
  S-adenosyl 3-(methylsulfanyl)propylamine + putrescine = S-methyl-5'-thioadenosine + spermidine + H(+) [RHEA:12721]
